A KEGG organism pathway
Organism: Endozoicomonas sp. SCSIO W0465 (Prokaryotes > Bacteria > other Gammaproteobacteria > Endozoicomonas)
The steps and any description are KEGG's general ones. This genome's genes are matched to them by orthology.

Reactions:
* Benzoyl phosphate => Benzoate. Benzoyl phosphate + H2O <=> Benzoate + Orthophosphate (R01421, EC 3.6.1.7). Catalysed by acylphosphatase: MJO57_20490.
* Phenol => 4-Hydroxybenzoate. 4-Hydroxybenzoate <=> Phenol + CO2 (R01238, EC 4.1.1.61). Catalysed by flavin prenyltransferase: MJO57_04895.
* 3-Hydroxy-5-oxohexanoate => 3-Hydroxy-5-oxohexanoyl-CoA. 3-Hydroxy-5-oxohexanoate + Acetyl-CoA <=> 3-Hydroxy-5-oxohexanoyl-CoA + Acetate (R07832, EC 2.8.3.8). Catalysed by acetate CoA/acetoacetate CoA-transferase alpha subunit: MJO57_30015.

The pathway described above: Aminobenzoate degradation - Endozoicomonas sp. SCSIO W0465
KEGG pathway enw00627
Class: Metabolism > Xenobiotics biodegradation and metabolism
